Sulfur metabolism - Rhizobium johnstonii
KEGG pathway rle00920
Organism: Rhizobium johnstonii (Prokaryotes > Bacteria > Alphaproteobacteria > Rhizobium)
Derived from the reference map by orthology, which does not show that the pathway is active here.
Class: Metabolism > Energy metabolism

[Cysteine biosynthesis, serine => cysteine (module M00021, complete in this genome)]
1. L-Serine => O-Acetyl-L-serine. L-Serine + Acetyl-CoA <=> O-Acetyl-L-serine + CoA (R00586, EC 2.3.1.30). Catalysed by serine O-acetyltransferase: cysE1 (RL2209), cysE2 (RL4152).
2. O-Acetyl-L-serine + Hydrogen sulfide => L-Cysteine. O-Acetyl-L-serine + Hydrogen sulfide <=> L-Cysteine + Acetate (R00897, EC 2.5.1.47). Catalysed by cysteine synthase: cysB (RL1979), cysK (RL0340).

[Assimilatory sulfate reduction, sulfate => H2S (module M00176, partly present)]
1. Sulfate <=> Adenylyl sulfate. ATP + Sulfate <=> Diphosphate + Adenylyl sulfate (R00529, EC 2.7.7.4). Catalysed by sulfate adenylyltransferase subunit 1: cysN (RL1260); sulfate adenylyltransferase subunit 2: cysD (RL1261).
2. Adenylyl sulfate => 3'-Phosphoadenylyl sulfate. Reaction R00509. No gene is listed for this step.
3. 3'-Phosphoadenylyl sulfate => Sulfite. Thioredoxin + 3'-Phosphoadenylyl sulfate <=> Thioredoxin disulfide + Sulfite + Adenosine 3',5'-bisphosphate (R02021, EC 1.8.4.8). Catalysed by phosphoadenosine phosphosulfate reductase: RL1262.
4. Sulfite <=> Hydrogen sulfide. Hydrogen sulfide + 3 NADP+ + 3 H2O <=> Sulfite + 3 NADPH + 3 H+ (R00858, EC 1.8.1.2). Catalysed by sulfite reductase (NADPH) flavoprotein alpha-component: RL2274; sulfite reductase (NADPH) hemoprotein beta-component: cysI (RL2290).

[Further reactions]
  3-(Methylthio)propanoyl-CoA => 3-(Methylthio)acryloyl-CoA. 3-(Methylthio)propanoyl-CoA + Acceptor <=> 3-(Methylthio)acryloyl-CoA + Reduced acceptor (R11130, EC 1.3.99.41). Catalysed by 3-(methylsulfanyl)propanoyl-CoA dehydrogenase: RL0591, RL0965.
  3'-Phosphoadenylyl sulfate => Adenylyl sulfate. 3'-Phosphoadenylyl sulfate + H2O <=> Adenylyl sulfate + Orthophosphate (R00508, EC 3.1.3.7). Catalysed by 3'(2'), 5'-bisphosphate nucleotidase: pssB (RL3751).
  O-Succinyl-L-homoserine + Hydrogen sulfide => Succinate + L-Homocysteine. O-Succinyl-L-homoserine + Hydrogen sulfide <=> L-Homocysteine + Succinate (R01288, EC 2.5.1.-). Catalysed by O-succinylhomoserine sulfhydrylase: metZ (RL0554).
  Thiosulfate => Sulfite. Thiosulfate + Cyanide ion <=> Sulfite + Thiocyanate (R01931, EC 2.8.1.1). Catalysed by thiosulfate/3-mercaptopyruvate sulfurtransferase: sseA (RL1977).
  L-Homoserine => O-Succinyl-L-homoserine. Succinyl-CoA + L-Homoserine <=> CoA + O-Succinyl-L-homoserine (R01777, EC 2.3.1.46). Catalysed by homoserine O-acetyltransferase/O-succinyltransferase: metX (pRL100137); homoserine O-succinyltransferase/O-acetyltransferase: metA (RL4606).
  Alkanesulfonate => Sulfite. Alkanesulfonate + Reduced FMN + Oxygen <=> Aldehyde + FMN + Sulfite + H2O (R07210, EC 1.14.14.5). Catalysed by FMN reductase: pRL100232, pRL90304; alkanesulfonate monooxygenase: ssuD (RL2769), pRL100402.
  Methanesulfonic acid => Sulfite. Methanesulfonic acid + Reduced FMN + Oxygen <=> FMN + Sulfite + H2O + Formaldehyde (R10206, EC 1.14.14.34, 1.14.14.5). Catalysed by FMN reductase: pRL100232, pRL90304; alkanesulfonate monooxygenase: ssuD, pRL100402.

[Other genes on the map]
  pRL110374: putative substrate-binding component of ABC transporter [K23163]
  pRL110373: putative permease component of ABC transporter [K02046]
  pRL110372: putative permease component of ABC transporter [K02047]
  pRL110371: putative ATP-binding component of ABC transporter [K02045; EC 7.3.2.3]
  pRL100239: putative substrate-binding ABC transport protein [K15551]
  pRL100237: putative permease component of ABC transporter [K15552]
  pRL100238: putative ATP-binding component of ABC transporter [K10831; EC 7.6.2.7]
  ssuA (RL2770): putative aliphatic sulfonate substrate binding component of ABC transporter [K15553]
  pRL100398: putative ABC transporter component [K15553]
  pRL120671: putative substrate-binding component of ABC transporter [K15553]
  ssuC (RL2768): putative aliphatic sulfonates transport permease protein [K15554]
  pRL100399: putative permease component of ABC transporter [K15554]
  pRL120669: putative permease component of ABC transporter [K15554]
  pRL100400: putative ATP-binding component of ABC transporter [K15555; EC 7.6.2.14]
  ssuB (RL2767): putative aliphatic sulfonates transport ATP-binding component of ABC transporter [K15555; EC 7.6.2.14]
  pRL120670: putative ATP-binding component of ABC transporter [K15555; EC 7.6.2.14]

[Modules complete in this genome]
  Cysteine biosynthesis, serine => cysteine (M00021)
